One subsystem of EMBL GEMs Noviherbaspirillum autotrophicum TSA66, a genome-scale metabolic model of Noviherbaspirillum autotrophicum TSA66: 4 reactions and 4 genes.
The model file names no subsystems; reactions are grouped by the subsystem or pathway that their identifiers have in BiGG, VMH, KEGG or MetaCyc, so a group may be only a fragment of its pathway.

reaction | equation | compartment | EC | gene rule | PMID
Glycine C acetyltransferase  irreversible | L-2-Amino-3-oxobutanoate + CoA -> Acetyl-CoA + Glycine | cytosol | 2.3.1.37 | WP_040039634.1 | -
HSDx | L-Homoserine + NAD+ <-> L-Aspartate 4-semialdehyde + H+ + NADH | cytosol | 1.1.1.3 | WP_040039636.1 | -
L-allo-Threonine Aldolase | L-Allo-threonine -> Acetaldehyde + Glycine | cytosol | 4.1.2.5 | WP_040039780.1 or WP_040041329.1 | -
Threonine aldolase | L-Threonine -> Acetaldehyde + Glycine | cytosol | 4.1.2.5 | WP_040039780.1 | -

Genes: WP_040039634.1, WP_040039636.1, WP_040039780.1, WP_040041329.1

Subsystem: Glycine, serine, alanine, and threonine metabolism